# External stimuli response > pathogen > pattern-triggered immunity (PTI) network > bacterial elicitor response

Organism: Petunia axillaris
Source: MapMan bin assignment (PLAZA 5.0)

External stimuli response > pathogen > pattern-triggered immunity (PTI) network > bacterial elicitor response > FLS2-BAK1 flagellin receptor complex (9):
Peaxi162Scf00001g00322, Peaxi162Scf00003g03639, Peaxi162Scf00094g01314, Peaxi162Scf00165g01014, Peaxi162Scf00267g01219, Peaxi162Scf00320g00619, Peaxi162Scf00466g00002, Peaxi162Scf00658g00729, Peaxi162Scf00760g00318

External stimuli response > pathogen > pattern-triggered immunity (PTI) network > bacterial elicitor response > protein kinase (BSK1) (2):
Peaxi162Scf00400g00039, Peaxi162Scf01481g00034

External stimuli response > pathogen > pattern-triggered immunity (PTI) network > bacterial elicitor response > protein kinase (PCRK) (3):
Peaxi162Scf00123g00129, Peaxi162Scf00466g00045, Peaxi162Scf00619g00113

Identifier: 26.9.1.1
Parent bin: External stimuli response > pathogen > pattern-triggered immunity (PTI) network
Child terms with annotated genes: External stimuli response > pathogen > pattern-triggered immunity (PTI) network > bacterial elicitor response > FLS2-BAK1 flagellin receptor complex (9); External stimuli response > pathogen > pattern-triggered immunity (PTI) network > bacterial elicitor response > protein kinase (BSK1) (2); External stimuli response > pathogen > pattern-triggered immunity (PTI) network > bacterial elicitor response > protein kinase (PCRK) (3)
